Lysine biosynthesis in Melioribacter roseus P3M 2
Subsystem of EMBL GEMs Melioribacter roseus P3M 2, a genome-scale metabolic model of Melioribacter roseus P3M 2. It holds 4 reactions and 2 genes.
The model file names no subsystems; reactions are grouped by the subsystem or pathway that their identifiers have in BiGG, VMH, KEGG or MetaCyc, so a group may be only a fragment of its pathway.

- 2,3-Dihydrodipicolinate + H+ + NADH <-> NAD+ + 2,3,4,5-Tetrahydrodipicolinate in the cytosol. Dihydrodipicolinate reductase (NADH) reversible (EC 1.3.1.26), no gene assigned.
- Acetyl-CoA + H2O + 2,3,4,5-Tetrahydrodipicolinate -> CoA + N-Acetyl-L-2-amino-6-oxopimelate in the cytosol. L-2,3,4,5-tetrahydrodipicolinate N2-acetyltransferase (EC 2.3.1.89), encoded by WP_014857346.1.
- L-Glutamate + N-Acetyl-L-2-amino-6-oxopimelate <-> 2-Oxoglutarate + N6-Acetyl-LL-2,6-diaminoheptanedioate in the cytosol. E N-acetyl-L,L-diaminopimelate aminotransferase (EC 2.6.1.-), encoded by WP_014854842.1.
- H2O + N6-Acetyl-LL-2,6-diaminoheptanedioate <-> LL-2,6-Diaminoheptanedioate + Acetate in the cytosol. N-acetyl-L,L-diaminopimelate deacetylase (EC 3.5.1.47), no gene assigned.

Genes: WP_014854842.1, WP_014857346.1